L-cysteine biosynthesis in Gemmobacter lutimaris

Class: Amino-acid biosynthesis. Proteins placed by automatic annotation (unreviewed entries).

Sub-pathway: L-cysteine from L-serine
Step 1 of 2: serine O-acetyltransferase (EC 2.3.1.30). Genes: cysE (D2N39_11940, A0A398BU64)
  L-serine + acetyl-CoA = O-acetyl-L-serine + CoA [RHEA:24560]
